A KEGG organism pathway
Organism: Methanocaldococcus lauensis SG1 (Prokaryotes > Archaea > Methanobacteriota > Methanocaldococcus)
Derived from the reference map by orthology, which does not show that the pathway is active here.

## Reactions
  Tetrahydrofolate <=> 5,10-Methylenetetrahydrofolate. 5,10-Methylenetetrahydrofolate + Glycine + H2O <=> Tetrahydrofolate + L-Serine (R00945, EC 2.1.2.1). Catalysed by glycine hydroxymethyltransferase: glyA (MLASG1_1117).
  L-Methionine => S-Adenosyl-L-methionine. Orthophosphate + Diphosphate + S-Adenosyl-L-methionine <=> ATP + L-Methionine + H2O (R00177, EC 2.5.1.6). Catalysed by S-adenosylmethionine synthetase: mat (MLASG1_1251).
  5,10-Methylenetetrahydrofolate <=> Dihydrofolate. dUMP + 5,10-Methylenetetrahydrofolate <=> Dihydrofolate + dTMP (R02101, EC 2.1.1.45). Catalysed by thymidylate synthase: thyA (MLASG1_1171).

## Other genes on the map
  MLASG1_0109: Dihydrolipoamide dehydrogenase [K00382; EC 1.8.1.4]

The pathway described above: One carbon pool by folate - Methanocaldococcus lauensis SG1
KEGG pathway mesa00670
Class: Metabolism > Metabolism of cofactors and vitamins
